# Glycosaminoglycan biosynthesis - chondroitin sulfate / dermatan sulfate - Vidua chalybeata (village indigobird)
KEGG pathway vcha00532
Organism: Vidua chalybeata (village indigobird) (Eukaryotes > Animals > Birds > Passeriformes)
Projected from a reference pathway through KEGG orthologs, so not all of it need apply to this organism.
Only part of this genome's gene assignments is listed here.
Class: Metabolism > Glycan biosynthesis and metabolism

Glycosaminoglycan biosynthesis, chondroitin sulfate backbone (module M00058, complete in this genome):
(1) (Gal)2 (GlcA)1 (Xyl)1 (Ser)1 => (Gal)2 (GalNAc)1 (GlcA)1 (Xyl)1 (Ser)1. UDP-N-acetyl-D-galactosamine + G00157 <=> UDP + G00158 (R05929, EC 2.4.1.174). Catalysed by chondroitin sulfate N-acetylgalactosaminyltransferase 1/2: CSGALNACT2 (128791710).
(2) (Gal)2 (GalNAc)1 (GlcA)1 (Xyl)1 (Ser)1 => (Gal)2 (GalNAc)1 (GlcA)2 (Xyl)1 (Ser)1. UDP-D-glucuronate + G00158 <=> UDP + G00159 (R05931, EC 2.4.1.226). Catalysed by chondroitin polymerizing factor: CHPF (128790878); chondroitin sulfate synthase: CHSY3 (128782082), CHSY1 (128794457).
(3) (Gal)2 (GalNAc)1 (GlcA)2 (Xyl)1 (Ser)1 => (Gal)2 (GalNAc)2 (GlcA)2 (Xyl)1 (Ser)1. UDP-N-acetyl-D-galactosamine + G00159 <=> UDP + G00160 (R05932, EC 2.4.1.175). Catalysed by chondroitin polymerizing factor: CHPF; chondroitin sulfate synthase: CHSY3, CHSY1.

Glycosaminoglycan biosynthesis, linkage tetrasaccharide (module M00057, partly present):
(1) [Protein]-L-serine => (Xyl)1 (Ser)1. UDP-D-xylose + [Protein]-L-serine <=> UDP + G00154 (R05925, EC 2.4.2.26). Catalysed by protein xylosyltransferase: XYLT1 (128796006), XYLT2 (128797630).
(2) (Xyl)1 (Ser)1 => (Gal)1 (Xyl)1 (Ser)1. UDP-D-galactose + G00154 <=> UDP + G00155 (R05926, EC 2.4.1.133). Catalysed by xylosylprotein 4-beta-galactosyltransferase: B4GALT7 (128795645).
(3) (Gal)1 (Xyl)1 (Ser)1 => (Gal)2 (Xyl)1 (Ser)1. Reaction R05927.
(4) (Gal)2 (Xyl)1 (Ser)1 => (Gal)2 (GlcA)1 (Xyl)1 (Ser)1. Reaction R05928.

Further reactions:
- Chondroitin <=> Dermatan (R04104, EC 5.1.3.19). Catalysed by chondroitin-glucuronate 5-epimerase: DSE (128786001), DSEL (128797385).

Other genes on the map:
- CHST11 (128788570): chondroitin 4-sulfotransferase 11 [K01017; EC 2.8.2.5]
- CHST3 (128791793): chondroitin 6-sulfotransferase 3 [K01020; EC 2.8.2.17]
- CHST12 (128796420): chondroitin 4-sulfotransferase 12 [K04742; EC 2.8.2.5]
- CHST7 (128784405): chondroitin 6-sulfotransferase 7 [K04743; EC 2.8.2.17]
- CHST13 (128794376): chondroitin 4-sulfotransferase 13 [K07779; EC 2.8.2.5]
- CHST14 (128789273): dermatan 4-sulfotransferase 1 [K08105; EC 2.8.2.35]

Modules complete in this genome:
- Glycosaminoglycan biosynthesis, chondroitin sulfate backbone (M00058)
